APC:Cdc20 mediated degradation of cell cycle proteins prior to satisfation of the cell cycle checkpoint

Organism: Mus musculus
Source: Reactome R-MMU-179419; GO: regulation of exit from mitosis (GO:0007096)

Inferred computationally, by protein orthology, from the curated human pathway; names of forms and residue numbers follow that pathway's proteins.

Part of: APC/C:Cdc20 mediated degradation of mitotic proteins
Child pathways:
- Cdc20:Phospho-APC/C mediated degradation of Cyclin A
- APC-Cdc20 mediated degradation of Nek2A

Genes (sub-pathways included) (60): Adrm1, Anapc1, Anapc10, Anapc11, Anapc15, Anapc16, Anapc2, Anapc4, Anapc5, Anapc7, Bub1b, Bub3, Ccna1, Ccna2, Cdc16, Cdc20, Cdc23, Cdc26, Cdc27, Cdk1, Mad2l1, Nek2, Psma1, Psma2, Psma3, Psma4, Psma5, Psma6, Psma7, Psmb1, Psmb2, Psmb3, Psmb4, Psmb5, Psmb6, Psmb7, Psmc1, Psmc2, Psmc3, Psmc4, Psmc5, Psmc6, Psmd1, Psmd11, Psmd12, Psmd13, Psmd14, Psmd2, Psmd3, Psmd6, Psmd7, Psmd8, Rps27a, Uba52, Ubb, Ubc, Ube2c, Ube2d1, Ube2e1, Ube2s